Biosynthesis of various plant secondary metabolites - Proteus appendicitidis
KEGG pathway papp00999
Organism: Proteus appendicitidis (Prokaryotes > Bacteria > Enterobacteria > Proteus)
Derived from the reference map by orthology, which does not show that the pathway is active here.
Only part of this genome's gene assignments is listed here.
Class: Metabolism > Biosynthesis of other secondary metabolites

Reactions
  L-Methionine => S-Adenosyl-L-methionine. Orthophosphate + Diphosphate + S-Adenosyl-L-methionine <=> ATP + L-Methionine + H2O (R00177, EC 2.5.1.6). Catalysed by S-adenosylmethionine synthetase: metK (QQS39_13955).
  3-Dehydroshikimate => 3,5-Dehydroshikimate. 3-Dehydroshikimate + NADP+ <=> 3,5-Dehydroshikimate + NADPH + H+ (R12885, EC 1.1.1.25). Catalysed by shikimate dehydrogenase: aroE (QQS39_01025).
